Organism: Saccharum spontaneum
Source: WildsugarcaneCyc enzyme list, placed on PMN pathways by enzyme name (computationally predicted pathway/genome database)

Reaction steps:
1. (3S)-2,3-epoxy-2,3-dihydrosqualene => cycloartenol (EC 5.4.99.8)
   enzyme: cycloartenol synthase, encoded by SSPON.04G0029750-2C, SSPON.04G0018570-3D, SSPON.06G0009000-1A, SSPON.06G0008910-2D, SSPON.04G0018560-1A, SSPON.04G0018570-1A, SSPON.04G0018570-2B, SSPON.04G0029750-1B

Genes (8): SSPON.04G0029750-2C, SSPON.04G0018570-3D, SSPON.06G0009000-1A, SSPON.06G0008910-2D, SSPON.04G0018560-1A, SSPON.04G0018570-1A, SSPON.04G0018570-2B, SSPON.04G0029750-1B

Pathway name: cycloartenol biosynthesis

Identifier: PWY-8028
Pathway class: Sterol Biosynthesis; Triterpenoid Biosynthesis
Linked pathways: cycloartenol -> ergosterol biosynthesis II; (3S)-2,3-epoxy-2,3-dihydrosqualene -> epoxysqualene biosynthesis
Evidence in the reference record: experimental
References: PMID 18154734

Summary (from the reference record of this pathway):
Oxidosqualene cyclases (OSCs) are among the most conserved sterol bosynthetic enzymes at the sequence level, and homologues have been detected in all species capable of sterol synthesis. There are two main types of sterols-producing OSCs based on the end product of the cyclization: EC 5.4.99.7, lanosterol synthase, which is found in animals, fungi, choanozoa, trypanosomatids, dinoflagellates, and some bacteria such as Methylococcus capsulatus; and EC 5.4.99.8, cycloartenol synthase, which is found in higher plants, red and green algae, amoebozoa, diatoms, euglenids, heterolobosea and some bacteria such as Stigmatella aurantiaca (see cycloartenol biosynthesis) [PMID 12519197, 24596261]. A rare third type is EC 5.4.99.47, parkeol synthase [PMID 21526825]. The reaction catalyzed by OSCs is remarkably complex [PMID 16754609]. The key steps in the cyclization include: 1. Positioning of squalene 2,3-epoxide in a prefolded configuration within the active site. 2. Protonation of the epoxide group by a catalytic acid. 3. Ring formation, during which cation intermediates are stabilized by cation–π interactions with aromatic residues of the active site, followed by migration of the cation out to C20. 4. Skeletal rearrangement via hydride- and methyl-shifts (largely spontaneous) as the proton migrates back to a region of high π-electron density around the B/C rings. 5. Deprotonation by basic residues to quench the final protosteryl cation; the position of the deprotonation determines the OSC product (lanosterol versus cycloartenol). It has been proposed that the ancestral sterol biosynthesis pathway produced cycloartenol as a final product, and that the evolution of the pathway beyond cycloartenol took place only as a result of the rising concentrations of oxygen in the atmosphere following the onset of photosynthesis [PMID 9383366].
